Organism: Mameliella alba KU6B, genome GCF_011405015.1 (Alphaproteobacteria); 8 of 10 orthologous groups of one pathway present.

- ThrA, Homoserine dehydrogenase (COG0460; EC 1.1.1.3): KU6B_RS07445 (WP_167648051.1, 428 aa)
- MetA, Homoserine O-succinyltransferase (COG1897; EC 2.3.1.46): KU6B_RS13560 (WP_088669146.1, 311 aa)
- MetC, Cystathionine gamma-synthase (COG0626; EC 2.5.1.48): KU6B_RS13185 (WP_069208324.1, 392 aa), KU6B_RS17055 (WP_074623302.1, 397 aa), KU6B_RS26730 (WP_043144485.1, 382 aa)
- MET17, O-acetylhomoserine sulfhydrylase (COG2873; EC 2.5.1.49): KU6B_RS08690 (WP_172429536.1, 431 aa)
- MetE, Methionine synthase II (cobalamin-independent) (COG0620; EC 2.1.1.14): KU6B_RS18220 (WP_172430488.1, 373 aa), KU6B_RS25550 (WP_172431226.1, 367 aa)
- MetH1, Methionine synthase I (cobalamin-dependent), methyltransferase domain (COG0646; EC 2.1.1.13): KU6B_RS14985 (WP_043139807.1, 337 aa)
- MetH2, Methionine synthase I, cobalamin-binding domain (COG1410; EC 2.1.1.13): KU6B_RS12445 (WP_043138658.1, 360 aa)
- MetK, S-adenosylmethionine synthetase (COG0192; EC 2.5.1.6): KU6B_RS22805 (WP_043145042.1, 392 aa), KU6B_RS23685 (WP_172431037.1, 396 aa)
Not found in this genome: MET2 (COG2021), MetK2 (COG1812)

Pathway or system: Methionine biosynthesis.
